Organism: Thioalkalivibrio nitratireducens DSM 14787. Proteins placed by automatic annotation (unreviewed entries).

Member: 4-hydroxybenzoate polyprenyltransferase (EC 2.5.1.39). Genes: ubiA [H] (TVNIR_0406, L0DUS9)
  all-trans-octaprenyl diphosphate + 4-hydroxybenzoate = 4-hydroxy-3-(all-trans-octaprenyl)benzoate + diphosphate [RHEA:27782]
Member: 2-methoxy-6-polyprenyl-1,4-benzoquinol methylase (EC 2.1.1.201); demethylmenaquinone methyltransferase (EC 2.1.1.163). Genes: ubiE [H] (TVNIR_0087, L0DS27)
  a 2-methoxy-6-(all-trans-polyprenyl)benzene-1,4-diol + S-adenosyl-L-methionine = a 5-methoxy-2-methyl-3-(all-trans-polyprenyl)benzene-1,4-diol + S-adenosyl-L-homocysteine + H(+) [RHEA:28286]
  a 2-demethylmenaquinol + S-adenosyl-L-methionine = a menaquinol + S-adenosyl-L-homocysteine + H(+) [RHEA:42640]
Member: 4-hydroxy-3-polyprenylbenzoate decarboxylase (EC 4.1.1.98). Genes: ubiD [H] (TVNIR_3824, L0E2D2)
  a 4-hydroxy-3-(all-trans-polyprenyl)benzoate + H(+) = a 2-(all-trans-polyprenyl)phenol + CO2 [RHEA:41680]
Member: 3-demethylubiquinol 3-O-methyltransferase (EC 2.1.1.64); 2-polyprenyl-6-hydroxyphenol methylase (EC 2.1.1.222). Genes: ubiG (TVNIR_1415, L0DU15), ubiG (TVNIR_1523, L0DW35)
  a 3-demethylubiquinol + S-adenosyl-L-methionine = a ubiquinol + S-adenosyl-L-homocysteine + H(+) [RHEA:44380]
  a 3-(all-trans-polyprenyl)benzene-1,2-diol + S-adenosyl-L-methionine = a 2-methoxy-6-(all-trans-polyprenyl)phenol + S-adenosyl-L-homocysteine + H(+) [RHEA:31411]
Member: 3-demethoxyubiquinol 3-hydroxylase (EC 1.14.99.60). Genes: coq7 [H] (TVNIR_0364, L0DSV1)
  a 5-methoxy-2-methyl-3-(all-trans-polyprenyl)benzene-1,4-diol + AH2 + O2 = a 3-demethylubiquinol + A + H2O [RHEA:50908]
Other members. Genes: ubiB [H] (TVNIR_0089, L0DS37), yqiC [H] (TVNIR_0184, L0DSF0), yigP [C] (TVNIR_0088, L0DTV5), visC [H] (TVNIR_1063, L0DUR4), ubiH [H] (TVNIR_1062, L0DWJ7), yhbT [H] (TVNIR_1775, L0DWQ8), yhbU [H] (TVNIR_1773, L0DWV5), yhbV [H] (TVNIR_1774, L0DYL2)

Pathway: ubiquinone biosynthesis (cofactor biosynthesis) in Thioalkalivibrio nitratireducens DSM 14787.
